Pyruvate fermentation to lactate in Corynebacterium renale

Class: Fermentation. Proteins placed by automatic annotation (unreviewed entries).

Sub-pathway: (S)-lactate from pyruvate
Step 1 of 1: L-lactate dehydrogenase (EC 1.1.1.27). Genes: ldh (ATK06_0850, A0A2A9DN09)
  (S)-lactate + NAD(+) = pyruvate + NADH + H(+) [RHEA:23444]
